MapMan bin: Protein homeostasis > ubiquitin-proteasome system > ubiquitin-fold protein conjugation
Species: Digitaria exilis
Database: MapMan bin assignment (PLAZA 5.0)
Identifier: 19.2.2
Parent bin: Protein homeostasis > ubiquitin-proteasome system
Child terms with annotated genes: Protein homeostasis > ubiquitin-proteasome system > ubiquitin-fold protein conjugation > ubiquitin conjugation (ubiquitylation) (376); Protein homeostasis > ubiquitin-proteasome system > ubiquitin-fold protein conjugation > SUMO conjugation (sumoylation) (37); Protein homeostasis > ubiquitin-proteasome system > ubiquitin-fold protein conjugation > RUB/NEDD8 conjugation (neddylation) (10); Protein homeostasis > ubiquitin-proteasome system > ubiquitin-fold protein conjugation > HUB conjugation (5); Protein homeostasis > ubiquitin-proteasome system > ubiquitin-fold protein conjugation > MUB conjugation (24); Protein homeostasis > ubiquitin-proteasome system > ubiquitin-fold protein conjugation > UFM conjugation (8); Protein homeostasis > ubiquitin-proteasome system > ubiquitin-fold protein conjugation > URM conjugation (2); Protein homeostasis > ubiquitin-proteasome system > ubiquitin-fold protein conjugation > Cullin-based ubiquitylation complexes (150)

Protein homeostasis > ubiquitin-proteasome system > ubiquitin-fold protein conjugation > ubiquitin conjugation (ubiquitylation) (376):
DexiUA01G0010530, Dexi4A01G0001430, Dexi2A01G0035290, Dexi5A01G0015470, Dexi4A01G0019710, Dexi4A01G0014570, Dexi1B01G0022820, Dexi4B01G0014630, Dexi8A01G0004310, Dexi2B01G0011000, Dexi7B01G0018030, Dexi9A01G0045440, Dexi3B01G0018760, Dexi1A01G0029650, Dexi7A01G0017370, Dexi5A01G0008820, Dexi9A01G0047620, Dexi4A01G0019700, Dexi3A01G0012310, Dexi3B01G0037670, Dexi1A01G0029800, Dexi2B01G0023000, Dexi2B01G0016660, Dexi4B01G0010070, Dexi5B01G0032260,
Dexi1A01G0015610, Dexi7A01G0009060, Dexi4A01G0014650, Dexi3B01G0006880, Dexi5A01G0035630, Dexi1B01G0031600, Dexi1A01G0012080, Dexi9A01G0038520, Dexi5A01G0024030, Dexi5A01G0031440, Dexi6A01G0001130, Dexi4B01G0004330, Dexi7A01G0001580, Dexi2B01G0010570, Dexi9A01G0022080, Dexi3B01G0017680, Dexi3A01G0026370, Dexi9A01G0006010, Dexi3B01G0012730, Dexi3B01G0009730, Dexi7A01G0023640, Dexi1A01G0010680, Dexi4A01G0019680, Dexi8A01G0007560, Dexi2B01G0013850,
Dexi5A01G0008640, Dexi9B01G0029960, Dexi9B01G0034120, Dexi5A01G0015390, Dexi9B01G0005440, Dexi9B01G0046450, Dexi1B01G0028660, Dexi3B01G0027510, Dexi5B01G0035920, Dexi6A01G0021560, Dexi1A01G0010270, DexiUA01G0011380, Dexi5B01G0035620, Dexi4B01G0019230, Dexi2B01G0024010, Dexi6B01G0011470, Dexi5A01G0002070, Dexi4B01G0004000, Dexi9B01G0035070, Dexi3B01G0025510, DexiUA01G0009260, Dexi3B01G0027150, Dexi9B01G0012370, Dexi2A01G0010240, Dexi8A01G0000030,
Dexi6A01G0017090, Dexi1B01G0011950, Dexi3A01G0008720, Dexi3B01G0021070, Dexi9A01G0041040, Dexi9A01G0016030, Dexi4A01G0014550, Dexi4A01G0005070, Dexi8B01G0000340, Dexi2B01G0011260, Dexi9A01G0016020, Dexi5B01G0022930, Dexi2B01G0036430, Dexi2B01G0015290, Dexi1B01G0010590, Dexi4B01G0020150, Dexi6B01G0000920, Dexi9B01G0038900, Dexi4B01G0019200, Dexi5A01G0039540, Dexi3B01G0008880, Dexi6A01G0017610, Dexi1A01G0017400, Dexi1A01G0014100, Dexi9A01G0013160,
Dexi4A01G0014660, Dexi5B01G0036090, DexiUA01G0005570, Dexi7A01G0010890, Dexi2A01G0016280, DexiUA01G0018240, Dexi3B01G0012410, Dexi1B01G0010210, Dexi3A01G0016560, Dexi5B01G0009090, Dexi3A01G0007630, Dexi4A01G0014670, Dexi1A01G0023910, Dexi1B01G0028510, Dexi9B01G0018740, Dexi3A01G0017230, Dexi3A01G0028330, Dexi4A01G0014640, Dexi3B01G0016710, Dexi5B01G0015640, Dexi2B01G0034530, Dexi4B01G0010440, Dexi5B01G0009280, Dexi4A01G0003920, Dexi1B01G0023570,
Dexi1B01G0015290, Dexi5A01G0002100, Dexi4B01G0000070, Dexi2A01G0037400, Dexi6B01G0013540, Dexi6B01G0020570, Dexi6B01G0004690, Dexi4A01G0009390, Dexi1B01G0002660, Dexi6A01G0019800, Dexi9A01G0040200, Dexi4A01G0014590, Dexi3B01G0035890, Dexi1B01G0010000, Dexi3B01G0029440, Dexi3A01G0000330, Dexi4B01G0001780, Dexi3A01G0035790, Dexi9A01G0037790, Dexi8B01G0001020, DexiUA01G0002400, Dexi1B01G0025520, Dexi5B01G0005980, Dexi5A01G0000570, Dexi7A01G0015890,
Dexi4A01G0019430, Dexi4B01G0016830, Dexi2B01G0022450, Dexi6B01G0013500, Dexi5A01G0036120, Dexi2B01G0023430, Dexi2B01G0008960, Dexi7A01G0021610, Dexi3B01G0014540, Dexi1A01G0010930, Dexi9A01G0005710, Dexi1B01G0010330, Dexi3A01G0029080, Dexi9B01G0040150, Dexi6A01G0015230, Dexi4B01G0023020, Dexi2B01G0034040, Dexi9A01G0045620, Dexi3B01G0012060, Dexi1B01G0014650, Dexi2A01G0035950, Dexi2A01G0027570, Dexi1B01G0012070, Dexi9B01G0035080, Dexi3A01G0008420,
Dexi6B01G0015010, Dexi9B01G0028830, Dexi3B01G0000330, Dexi3B01G0037640, Dexi6B01G0008250, Dexi4B01G0018900, Dexi6B01G0019800, Dexi2A01G0024700, Dexi1B01G0017060, Dexi3B01G0022350, Dexi3B01G0012740, Dexi1B01G0025260, Dexi5B01G0023210, Dexi4A01G0011240, Dexi9A01G0047060, Dexi5B01G0024740, Dexi5B01G0002090, Dexi6A01G0020820, Dexi3B01G0017500, Dexi1A01G0017390, Dexi5B01G0028290, Dexi2A01G0009680, Dexi6B01G0016320, Dexi4B01G0014660, Dexi3A01G0026660,
Dexi9A01G0029950, Dexi5A01G0003780, Dexi4B01G0007060, Dexi3B01G0030160, Dexi3A01G0006890, Dexi4B01G0014590, Dexi1A01G0011200, Dexi4A01G0000070, Dexi3A01G0028470, Dexi3B01G0008560, Dexi9B01G0038880, Dexi3A01G0017040, Dexi9B01G0037470, Dexi7A01G0017360, Dexi1A01G0011940, Dexi4B01G0007080, Dexi2A01G0014840, Dexi3A01G0011900, Dexi3A01G0003680, Dexi9A01G0036400, Dexi4B01G0005840, Dexi3A01G0035760, Dexi6B01G0019050, Dexi5A01G0035940, Dexi4A01G0006090,
DexiUA01G0025100, Dexi5B01G0002100, Dexi9A01G0021880, Dexi6A01G0015290, Dexi3A01G0034110, Dexi1B01G0016270, Dexi2A01G0014330, Dexi6A01G0005040, Dexi5A01G0037360, Dexi9B01G0015290, Dexi6B01G0018840, Dexi4A01G0009720, Dexi9A01G0019210, Dexi4B01G0008660, Dexi1A01G0032460, Dexi4A01G0020740, Dexi4B01G0019220, Dexi6A01G0015220, Dexi5B01G0000550, Dexi9A01G0003870, Dexi2A01G0024310, Dexi4A01G0008300, Dexi1B01G0016260, Dexi1A01G0002690, Dexi4B01G0014610,
Dexi9B01G0044910, Dexi6A01G0001410, Dexi3A01G0013180, Dexi4A01G0000050, Dexi7B01G0011680, Dexi2A01G0017660, Dexi9B01G0021330, Dexi9B01G0021470, Dexi5A01G0032020, Dexi1B01G0010320, Dexi6A01G0021030, Dexi2B01G0034630, Dexi9B01G0036710, Dexi5A01G0002080, Dexi5A01G0027320, Dexi7A01G0010610, Dexi4B01G0011490, Dexi9A01G0013460, Dexi2A01G0026500, Dexi6A01G0010540, Dexi1A01G0026080, Dexi4B01G0014640, Dexi7B01G0024270, Dexi9A01G0015220, Dexi6A01G0019990,
Dexi9B01G0012380, Dexi1A01G0017900, Dexi2A01G0017680, Dexi3B01G0007910, Dexi8A01G0000300, Dexi5A01G0022700, Dexi5B01G0002120, DexiUA01G0014780, Dexi3A01G0021560, Dexi1B01G0013320, Dexi2A01G0011640, Dexi3A01G0012570, Dexi3A01G0007940, Dexi1A01G0018140, Dexi9B01G0005740, Dexi4A01G0006760, Dexi1A01G0017410, Dexi4B01G0014680, Dexi2A01G0025600, Dexi2A01G0011970, Dexi1A01G0026470, Dexi7B01G0000360, Dexi9B01G0013290, Dexi2B01G0013320, Dexi3B01G0034510,
Dexi5A01G0014170, Dexi2B01G0019910, Dexi8A01G0001070, Dexi3B01G0022140, Dexi4B01G0000050, Dexi6A01G0010850, Dexi8B01G0003710, Dexi5B01G0014330, Dexi2B01G0003730, Dexi2A01G0011230, Dexi2A01G0025420, Dexi5A01G0037350, Dexi3A01G0014330, Dexi1A01G0026700, Dexi1A01G0006200, Dexi9B01G0046970, Dexi9B01G0039310, Dexi3A01G0033100, Dexi3B01G0016880, Dexi5B01G0003800, Dexi2A01G0018380, Dexi6B01G0015750, Dexi5B01G0040160, Dexi4A01G0001670, Dexi2B01G0024210,
Dexi4B01G0014670, Dexi2B01G0009560, Dexi4A01G0006460, Dexi1A01G0024670, Dexi3A01G0009620, Dexi6B01G0002790, Dexi6A01G0002870, Dexi2B01G0025130, Dexi3B01G0013450, Dexi9A01G0031060, Dexi5B01G0004530, Dexi2A01G0017690, Dexi7B01G0009960, Dexi6B01G0001220, Dexi9B01G0039070, Dexi4B01G0014570, Dexi4B01G0009760, Dexi4B01G0001580, Dexi1B01G0022970, Dexi5B01G0031670, Dexi1A01G0000320, DexiUA01G0025960, Dexi4B01G0004750, Dexi3A01G0026390, Dexi7B01G0016590,
Dexi9A01G0039870, Dexi1B01G0010340, Dexi3B01G0029210, Dexi1B01G0000210, Dexi5A01G0004430, Dexi1A01G0010940, Dexi3B01G0007570, Dexi2B01G0017310, Dexi9A01G0035450, Dexi6A01G0015210, Dexi7B01G0011440, Dexi1B01G0024940, Dexi2B01G0012460, Dexi5B01G0024270, Dexi3A01G0018300, Dexi5B01G0035230, Dexi1B01G0010310, Dexi2A01G0035810, Dexi9B01G0014750, Dexi9B01G0046960, Dexi3B01G0003700, Dexi4A01G0023590, Dexi4A01G0010090, Dexi9A01G0039850, Dexi9A01G0013880,
Dexi2A01G0021280

Protein homeostasis > ubiquitin-proteasome system > ubiquitin-fold protein conjugation > SUMO conjugation (sumoylation) (37):
- Dexi2A01G0010290
- Dexi2A01G0031020
- Dexi2A01G0031040
- Dexi2A01G0031640
- Dexi2A01G0034720
- Dexi2B01G0009610
- Dexi2B01G0029860
- Dexi2B01G0029890
- Dexi2B01G0029910
- Dexi2B01G0030540
- Dexi2B01G0033430
- Dexi3A01G0000220
- Dexi3A01G0009730
- Dexi3A01G0016450
- Dexi3B01G0000190
- Dexi3B01G0009850
- Dexi3B01G0016750
- Dexi4B01G0006120
- Dexi5A01G0019670
- Dexi5A01G0032810
- Dexi5A01G0036800
- Dexi5B01G0019870
- Dexi5B01G0032920
- Dexi5B01G0036670
- Dexi7A01G0016510
- Dexi7A01G0016520
- Dexi7A01G0016530
- Dexi7B01G0017100
- Dexi7B01G0017110
- Dexi7B01G0017120
- Dexi8A01G0000180
- Dexi8A01G0010340
- Dexi8B01G0000190
- Dexi8B01G0009260
- Dexi9A01G0048700
- Dexi9B01G0029270
- Dexi9B01G0048120

Protein homeostasis > ubiquitin-proteasome system > ubiquitin-fold protein conjugation > RUB/NEDD8 conjugation (neddylation) (10):
- Dexi9B01G0003060
- Dexi5A01G0012560
- Dexi1A01G0024820
- Dexi4B01G0009770
- Dexi4A01G0009400
- Dexi2B01G0011970
- Dexi9A01G0003320
- Dexi2A01G0012780
- Dexi6B01G0010220
- Dexi6A01G0012000

Protein homeostasis > ubiquitin-proteasome system > ubiquitin-fold protein conjugation > HUB conjugation (5):
Dexi3A01G0002550 Dexi3B01G0002630 Dexi8B01G0002420 Dexi8A01G0002760 Dexi1A01G0021000

Protein homeostasis > ubiquitin-proteasome system > ubiquitin-fold protein conjugation > MUB conjugation (24):
- Dexi2A01G0014220
- Dexi7A01G0004820
- Dexi5B01G0031020
- Dexi4A01G0014150
- Dexi5A01G0030740
- DexiUA01G0011810
- Dexi2B01G0013200
- Dexi4B01G0009210
- DexiUA01G0022150
- Dexi1A01G0001650
- Dexi4B01G0014130
- Dexi5B01G0022380
- Dexi7A01G0022240
- Dexi7B01G0005690
- Dexi4A01G0008880
- Dexi3B01G0021380
- Dexi3A01G0020870
- Dexi7B01G0023000
- Dexi9A01G0032230
- Dexi1A01G0028990
- Dexi1B01G0026480
- Dexi5A01G0022260
- Dexi9B01G0030970
- Dexi1B01G0001580

Protein homeostasis > ubiquitin-proteasome system > ubiquitin-fold protein conjugation > UFM conjugation (8):
Dexi1A01G0014770, Dexi1B01G0013900, Dexi3A01G0009270, Dexi3B01G0009390, Dexi5A01G0039620, Dexi5B01G0039290, Dexi9A01G0041130, Dexi9B01G0040240

Protein homeostasis > ubiquitin-proteasome system > ubiquitin-fold protein conjugation > URM conjugation (2):
Dexi2A01G0026290, Dexi2B01G0024920

Protein homeostasis > ubiquitin-proteasome system > ubiquitin-fold protein conjugation > Cullin-based ubiquitylation complexes (150):
- Dexi1A01G0000310
- Dexi1A01G0005300
- Dexi1A01G0011390
- Dexi1A01G0017860
- Dexi1A01G0019360
- Dexi1A01G0024820
- Dexi1A01G0027990
- Dexi1A01G0028590
- Dexi1A01G0029220
- Dexi1B01G0005020
- Dexi1B01G0010780
- Dexi1B01G0018020
- Dexi1B01G0026250
- Dexi1B01G0026840
- Dexi1B01G0027520
- Dexi2A01G0000090
- Dexi2A01G0009140
- Dexi2A01G0017730
- Dexi2A01G0019420
- Dexi2A01G0020920
- Dexi2A01G0024500
- Dexi2A01G0024520
- Dexi2A01G0030170
- Dexi2A01G0032160
- Dexi2A01G0035800
- Dexi2B01G0003740
- Dexi2B01G0008340
- Dexi2B01G0018210
- Dexi2B01G0023230
- Dexi2B01G0029130
- Dexi2B01G0030060
- Dexi2B01G0034150
- Dexi2B01G0034520
- Dexi3A01G0000460
- Dexi3A01G0000580
- Dexi3A01G0011460
- Dexi3A01G0012970
- Dexi3A01G0014710
- Dexi3A01G0022770
- Dexi3A01G0022780
- Dexi3A01G0023450
- Dexi3A01G0026060
- Dexi3A01G0026070
- Dexi3A01G0032040
- Dexi3A01G0033800
- Dexi3A01G0034570
- Dexi3B01G0000510
- Dexi3B01G0000700
- Dexi3B01G0011540
- Dexi3B01G0013250
- Dexi3B01G0014910
- Dexi3B01G0019850
- Dexi3B01G0023480
- Dexi3B01G0023490
- Dexi3B01G0024130
- Dexi3B01G0033490
- Dexi3B01G0035380
- Dexi3B01G0036320
- Dexi4A01G0002240
- Dexi4A01G0004930
- Dexi4A01G0006230
- Dexi4A01G0014140
- Dexi4A01G0019850
- Dexi4A01G0019880
- Dexi4A01G0023090
- Dexi4A01G0023760
- Dexi4B01G0002360
- Dexi4B01G0014140
- Dexi4B01G0019360
- Dexi4B01G0019390
- Dexi4B01G0022600
- Dexi4B01G0023160
- Dexi5A01G0013310
- Dexi5A01G0015800
- Dexi5A01G0015810
- Dexi5A01G0016280
- Dexi5A01G0019490
- Dexi5A01G0030100
- Dexi5A01G0034430
- Dexi5A01G0035140
- Dexi5A01G0036080
- Dexi5A01G0040080
- Dexi5B01G0013570
- Dexi5B01G0015990
- Dexi5B01G0016000
- Dexi5B01G0016520
- Dexi5B01G0030420
- Dexi5B01G0034500
- Dexi5B01G0035160
- Dexi5B01G0036030
- Dexi5B01G0039760
- Dexi6A01G0000340
- Dexi6A01G0005360
- Dexi6A01G0009680
- Dexi6A01G0016640
- Dexi6A01G0017110
- Dexi6A01G0017350
- Dexi6B01G0000200
- Dexi6B01G0004990
- Dexi6B01G0006280
- Dexi6B01G0007350
- Dexi6B01G0008520
- Dexi6B01G0014420
- Dexi6B01G0015770
- Dexi7A01G0006630
- Dexi7A01G0007980
- Dexi7A01G0010270
- Dexi7A01G0011880
- Dexi7A01G0022790
- Dexi7B01G0007570
- Dexi7B01G0011100
- Dexi7B01G0023500
- Dexi8A01G0000500
- Dexi8A01G0000650
- Dexi8A01G0009060
- Dexi8A01G0017010
- Dexi8B01G0000470
- Dexi8B01G0000600
- Dexi8B01G0007950
- Dexi8B01G0008730
- Dexi8B01G0015270
- Dexi9A01G0005730
- Dexi9A01G0015900
- Dexi9A01G0016410
- Dexi9A01G0020720
- Dexi9A01G0021420
- Dexi9A01G0022530
- Dexi9A01G0022550
- Dexi9A01G0029990
- Dexi9A01G0038940
- Dexi9A01G0042260
- Dexi9A01G0043660
- Dexi9A01G0044830
- Dexi9A01G0047840
- Dexi9A01G0049610
- Dexi9B01G0012010
- Dexi9B01G0012500
- Dexi9B01G0020310
- Dexi9B01G0020910
- Dexi9B01G0021980
- Dexi9B01G0022000
- Dexi9B01G0037920
- Dexi9B01G0042930
- Dexi9B01G0044170
- Dexi9B01G0047260
- Dexi9B01G0049140
- DexiUA01G0006010
- DexiUA01G0013480
- DexiUA01G0019740
- DexiUA01G0021740
